AGORA2 Dorea formicigenerans ERR2221275: Terpenoid backbone biosynthesis
Organism: Dorea formicigenerans ERR2221275
14 reactions and 10 genes.

1. 1-deoxy-D-xylulose 5-phosphate synthase (DXPS), EC 4.1.3.37
   Glyceraldehyde 3-phosphate + proton + Pyruvate -> Carbon dioxide + 1-deoxy-D-xylulose 5-phosphate  (cytosol)
   Genes: ERR2221275.contigs.RAST.CDS.2156 or ERR2221275.contigs.RAST.CDS.1611

2. 1-deoxy-D-xylulose reductoisomerase, reversible (DXPRIr), EC 1.1.1.267
   1-deoxy-D-xylulose 5-phosphate + proton + Nicotinamide adenine dinucleotide phosphate - reduced <-> 2-C-methyl-D-erythritol 4-phosphate + Nicotinamide adenine dinucleotide phosphate  (cytosol)
   Genes: ERR2221275.contigs.RAST.CDS.1113

3. 2-C-methyl-D-erythritol 4-phosphate cytidylyltransferase (MEPCT), EC 2.7.7.60
   2-C-methyl-D-erythritol 4-phosphate + CTP + proton -> 4-(cytidine 5-diphospho)-2-C-methyl-D-erythritol + Diphosphate  (cytosol)
   Genes: ERR2221275.contigs.RAST.CDS.23

4. 4-(cytidine 5-diphospho)-2-C-methyl-D-erythritol kinase (CDPMEK), EC 2.7.1.148
   4-(cytidine 5-diphospho)-2-C-methyl-D-erythritol + ATP -> 2-phospho-4-(cytidine 5-diphospho)-2-C-methyl-D-erythritol + ADP + proton  (cytosol)
   Genes: ERR2221275.contigs.RAST.CDS.2133

5. 2-C-methyl-D-erythritol 2,4-cyclodiphosphate synthase (MECDPS), EC 4.6.1.12
   2-phospho-4-(cytidine 5-diphospho)-2-C-methyl-D-erythritol -> 2-C-methyl-D-erythritol 2,4-cyclodiphosphate + CMP  (cytosol)
   Genes: ERR2221275.contigs.RAST.CDS.498

6. 2C-methyl-D-erythritol 2,4 cyclodiphosphate dehydratase (MECDPDH2), EC 1.17.7.1
   2-C-methyl-D-erythritol 2,4-cyclodiphosphate + Nicotinamide adenine dinucleotide - reduced -> 1-hydroxy-2-methyl-2-(E)-butenyl 4-diphosphate + Water + Nicotinamide adenine dinucleotide  (cytosol)
   Genes: ERR2221275.contigs.RAST.CDS.2066

7. 1-hydroxy-2-methyl-2-(E)-butenyl 4-diphosphate reductase (dmpp) (DMPPS), EC 1.17.1.2
   1-hydroxy-2-methyl-2-(E)-butenyl 4-diphosphate + proton + Nicotinamide adenine dinucleotide - reduced -> Dimethylallyl diphosphate + Water + Nicotinamide adenine dinucleotide  (cytosol)
   Genes: ERR2221275.contigs.RAST.CDS.3262 or ERR2221275.contigs.RAST.CDS.3261

8. 4-hydroxy-3-methylbut-2-enyl diphosphate reductase (NADP), reversible (DMPPS2r), EC 1.17.1.2
   1-hydroxy-2-methyl-2-(E)-butenyl 4-diphosphate + proton + Nicotinamide adenine dinucleotide phosphate - reduced <-> Dimethylallyl diphosphate + Water + Nicotinamide adenine dinucleotide phosphate  (cytosol)
   Genes: ERR2221275.contigs.RAST.CDS.3262 or ERR2221275.contigs.RAST.CDS.3261

9. 1-hydroxy-2-methyl-2-(E)-butenyl 4-diphosphate reductase (ipdp) (IPDPS), EC 1.17.1.2
   1-hydroxy-2-methyl-2-(E)-butenyl 4-diphosphate + proton + Nicotinamide adenine dinucleotide - reduced -> Water + Isopentenyl diphosphate + Nicotinamide adenine dinucleotide  (cytosol)
   Genes: ERR2221275.contigs.RAST.CDS.3261 or ERR2221275.contigs.RAST.CDS.3262

10. geranylgeranyltranstransferase (GGTT), EC 2.5.1.81
   2-trans,6-trans,10-trans-geranylgeranyl diphosphate(3-) + Isopentenyl diphosphate -> all-trans-Pentaprenyl diphosphate + Diphosphate  (cytosol)
   Genes: ERR2221275.contigs.RAST.CDS.3251

11. trans-pentaprenyltranstransferase (PPTT), EC 2.5.1.90
   Isopentenyl diphosphate + all-trans-Pentaprenyl diphosphate -> all-trans-Hexaprenyl diphosphate + Diphosphate  (cytosol)
   Genes: ERR2221275.contigs.RAST.CDS.3251

12. trans-hexaprenyltranstransferase (HEXTT), EC 2.5.1.30
   all-trans-Hexaprenyl diphosphate + Isopentenyl diphosphate -> all-trans-Heptaprenyl diphosphate + Diphosphate  (cytosol)
   Genes: unknown gene and ERR2221275.contigs.RAST.CDS.3251

13. all-trans-Heptaprenyltransferase (HETT), EC 2.5.1.90
   all-trans-Heptaprenyl diphosphate + Isopentenyl diphosphate -> all-trans-Octaprenyl diphosphate + Diphosphate  (cytosol)

14. isopentenyl-diphosphateNAD(P)+ oxidoreductase (IPDPS2), EC 1.17.1.2
   1-hydroxy-2-methyl-2-(E)-butenyl 4-diphosphate + proton + Nicotinamide adenine dinucleotide phosphate - reduced -> Water + Isopentenyl diphosphate + Nicotinamide adenine dinucleotide phosphate  (cytosol)
   Genes: ERR2221275.contigs.RAST.CDS.3261 or ERR2221275.contigs.RAST.CDS.3262